lipid metabolism > FA synthesis and FA elongation > beta hydroxyacyl ACP dehydratase
Chlamydomonas reinhardtii, MapMan bin assignment (MapMan 3, JGI v5.5)

Identifier: 11.1.5
Parent bin: lipid metabolism > FA synthesis and FA elongation

Genes assigned to this bin (1):
- CHLRE_03g208050v5 (uncharacterized protein)
